MapMan bin: Protein homeostasis > ubiquitin-proteasome system > 26S proteasome > 20S core particle > beta-type components > component beta type-4
Species: Panicum hallii
Database: MapMan bin assignment (PLAZA 5.0)
Identifier: 19.2.5.1.2.4
Parent bin: Protein homeostasis > ubiquitin-proteasome system > 26S proteasome > 20S core particle > beta-type components

Genes assigned to this bin (1):
- Pahal.9G127800
